LPS lipid A biosynthesis in Lentisphaera araneosa HTCC2155

Class: Bacterial outer membrane biogenesis. Proteins placed by automatic annotation (unreviewed entries).

Member: UDP-3-O-(3-hydroxymyristoyl)glucosamine N-acyltransferase (EC 2.3.1.191). Genes: lpxD (LNTAR_04826, A6DLF2)
  a UDP-3-O-[(3R)-3-hydroxyacyl]-alpha-D-glucosamine + a (3R)-hydroxyacyl-[ACP] = a UDP-2-N,3-O-bis[(3R)-3-hydroxyacyl]-alpha-D-glucosamine + holo-[ACP] + H(+) [RHEA:53836]
